L-valine biosynthesis in Methylovorus glucosotrophus SIP3-4

Class: Amino-acid biosynthesis. Proteins placed by automatic annotation (unreviewed entries).

Sub-pathway: L-valine from pyruvate
Step 1 of 4: acetolactate synthase (EC 2.2.1.6). Genes: Msip34_0608 (C6X9N6), Msip34_0609 (C6X9N7)
  2 pyruvate + H(+) = (2S)-2-acetolactate + CO2 [RHEA:25249]
Step 2 of 4: ketol-acid reductoisomerase (NADP(+)) (EC 1.1.1.86); ketol-acid reductoisomerase [NAD(P)(+)] (EC 1.1.1.383). Genes: ilvC (Msip34_0607, C6X9N5)
  (2R)-2,3-dihydroxy-3-methylbutanoate + NADP(+) = (2S)-2-acetolactate + NADPH + H(+) [RHEA:22068]
  (2R,3R)-2,3-dihydroxy-3-methylpentanoate + NADP(+) = (S)-2-ethyl-2-hydroxy-3-oxobutanoate + NADPH + H(+) [RHEA:13493]
Step 3 of 4: dihydroxy-acid dehydratase (EC 4.2.1.9). Genes: ilvD (Msip34_0372, C6X900)
  (2R,3R)-2,3-dihydroxy-3-methylpentanoate = (S)-3-methyl-2-oxopentanoate + H2O [RHEA:27694]
  (2R)-2,3-dihydroxy-3-methylbutanoate = 3-methyl-2-oxobutanoate + H2O [RHEA:24809]
Step 4 of 4: branched-chain-amino-acid transaminase (EC 2.6.1.42). Genes: ilvE (Msip34_2144, C6X7C1)
  L-leucine + 2-oxoglutarate = 4-methyl-2-oxopentanoate + L-glutamate [RHEA:18321]
  L-valine + 2-oxoglutarate = 3-methyl-2-oxobutanoate + L-glutamate [RHEA:24813]
  L-isoleucine + 2-oxoglutarate = (S)-3-methyl-2-oxopentanoate + L-glutamate [RHEA:24801]
